Molybdopterin biosynthesis in Lutibacter agarilyticus

Class: Cofactor biosynthesis. Proteins placed by automatic annotation (unreviewed entries).

Member: molybdopterin molybdotransferase (EC 2.10.1.1). Genes: SAMN06265371_10235 (A0A238VSX4)
  adenylyl-molybdopterin + molybdate = Mo-molybdopterin + AMP + H(+) [RHEA:35047]
Member: GTP 3',8-cyclase (EC 4.1.99.22). Genes: SAMN06265371_10236 (A0A238VSF0)
  GTP + AH2 + S-adenosyl-L-methionine = (8S)-3',8-cyclo-7,8-dihydroguanosine 5'-triphosphate + 5'-deoxyadenosine + L-methionine + A + H(+) [RHEA:49576]
Member: cyclic pyranopterin monophosphate synthase (EC 4.6.1.17). Genes: SAMN06265371_10233 (A0A238VSM6)
  (8S)-3',8-cyclo-7,8-dihydroguanosine 5'-triphosphate = cyclic pyranopterin phosphate + diphosphate [RHEA:49580]
Other members. Genes: SAMN06265371_10225 (A0A238VSM7)
